Lysine degradation - Entomomonas asaccharolytica
KEGG pathway eaz00310
Organism: Entomomonas asaccharolytica (Prokaryotes > Bacteria > other Gammaproteobacteria > Entomomonas)
The steps and any description are KEGG's general ones. This genome's genes are matched to them by orthology.
Class: Metabolism > Amino acid metabolism

[Lysine degradation, bacteria, L-lysine => glutarate => succinate/acetyl-CoA (module M00957, partly present)]
Step 1: L-Lysine => 5-Aminopentanamide. Reaction R00449. No gene is listed for this step.
Step 2: 5-Aminopentanamide => 5-Aminopentanoate. Reaction R02273. No gene is listed for this step.
Step 3: 5-Aminopentanoate <=> 5-Oxopentanoate. 5-Aminopentanoate + 2-Oxoglutarate <=> 5-Oxopentanoate + L-Glutamate (R02274, EC 2.6.1.48). Catalysed by 4-aminobutyrate aminotransferase / (S)-3-amino-2-methylpropionate transaminase / 5-aminovalerate transaminase: JHT90_07680; 5-aminovalerate/4-aminobutyrate aminotransferase: gabT (JHT90_04770).
Step 4: 5-Oxopentanoate <=> Glutarate. 5-Oxopentanoate + NAD+ + H2O <=> Glutarate + NADH + H+ (R02401, EC 1.2.1.20). Catalysed by succinate-semialdehyde dehydrogenase / glutarate-semialdehyde dehydrogenase: gabD (JHT90_04765), JHT90_05290.
Step 5: Glutarate + 2-Oxoglutarate => (S)-2-Hydroxyglutarate + Succinate. Reaction R12216. No gene is listed for this step.
Step 6: (S)-2-Hydroxyglutarate => 2-Oxoglutarate. Reaction R12217. No gene is listed for this step.
Step 7: From the product of step 4: Glutarate => Glutaryl-CoA. Glutarate + Succinyl-CoA <=> Glutaryl-CoA + Succinate (R13035, EC 2.8.3.-). Catalysed by glutaryl-CoA transferase: JHT90_05780, JHT90_12550.
Step 8: Glutaryl-CoA => Crotonoyl-CoA. Glutaryl-CoA + Electron-transferring flavoprotein <=> Crotonoyl-CoA + Reduced electron-transferring flavoprotein + CO2 (R02488, EC 1.3.8.6). Catalysed by glutaryl-CoA dehydrogenase: JHT90_13305.
Step 9: Crotonoyl-CoA => (S)-3-Hydroxybutanoyl-CoA. (S)-3-Hydroxybutanoyl-CoA <=> Crotonoyl-CoA + H2O (R03026, EC 4.2.1.17). Catalysed by enoyl-CoA hydratase: JHT90_12565; 3-hydroxyacyl-CoA dehydrogenase / enoyl-CoA hydratase / 3-hydroxybutyryl-CoA epimerase / enoyl-CoA isomerase: fadB (JHT90_05075).
Step 10: (S)-3-Hydroxybutanoyl-CoA <=> Acetoacetyl-CoA. (S)-3-Hydroxybutanoyl-CoA + NAD+ <=> Acetoacetyl-CoA + NADH + H+ (R01975, EC 1.1.1.35). Catalysed by 3-hydroxyacyl-CoA dehydrogenase / enoyl-CoA hydratase / 3-hydroxybutyryl-CoA epimerase / enoyl-CoA isomerase: fadB.
Step 11: Acetoacetyl-CoA => Acetyl-CoA. 2 Acetyl-CoA <=> CoA + Acetoacetyl-CoA (R00238, EC 2.3.1.9). Catalysed by acetyl-CoA C-acetyltransferase: JHT90_12265.

[Further reactions]
* L-Lysine <=> D-Lysine (R00460, EC 5.1.1.10). Catalysed by amino-acid racemase: JHT90_14565.
* D-Lysine <=> 6-Amino-2-oxohexanoate (R13034). Catalysed by D-lysine oxidase: JHT90_09665.
* [Dihydrolipoyllysine-residue succinyltransferase] S-glutaryldihydrolipoyllysine => Glutaryl-CoA. Glutaryl-CoA + Enzyme N6-(dihydrolipoyl)lysine <=> CoA + [Dihydrolipoyllysine-residue succinyltransferase] S-glutaryldihydrolipoyllysine (R02571, EC 2.3.1.61). Catalysed by 2-oxoglutarate dehydrogenase E2 component (dihydrolipoamide succinyltransferase): odhB (JHT90_07215).
* Enzyme N6-(dihydrolipoyl)lysine => Enzyme N6-(lipoyl)lysine. Enzyme N6-(dihydrolipoyl)lysine + NAD+ <=> Enzyme N6-(lipoyl)lysine + NADH + H+ (R07618, EC 1.8.1.4). Catalysed by dihydrolipoyl dehydrogenase: lpdA (JHT90_07220).
* 4-Trimethylammoniobutanal => 4-Trimethylammoniobutanoate. 4-Trimethylammoniobutanal + NAD+ + H2O <=> 4-Trimethylammoniobutanoate + NADH + H+ (R03283, EC 1.2.1.3). Catalysed by aldehyde dehydrogenase (NAD+): JHT90_00970.
